EMBL GEMs Pseudaminobacter salicylatoxidans KCT001: Glycerolipid metabolism
Organism: Pseudaminobacter salicylatoxidans KCT001
3 reactions and 4 genes.
The model file names no subsystems; reactions are grouped by the subsystem or pathway that their identifiers have in BiGG, VMH, KEGG or MetaCyc, so a group may be only a fragment of its pathway.

- D-Glyceraldehyde + H+ + NADPH -> Glycerol + NADP+ in the cytosol. Alcohol dehydrogenase  glycerol  NADP (EC 1.1.1.72), encoded by WP_019170186.1 or WP_026060407.1.
- ATP + Dihydroxyacetone -> ADP + Dihydroxyacetone phosphate + H+ in the cytosol. Dihydroxyacetone kinase (EC 2.7.1.29), encoded by WP_019172492.1.
- D-Glyceraldehyde + H2O + NAD+ -> (R)-Glycerate + 2 H+ + NADH in the cytosol. D-Glyceraldehyde dehydrogenase (EC 1.2.1.3), encoded by WP_019170950.1.

Genes: WP_019170186.1, WP_026060407.1, WP_019172492.1, WP_019170950.1